Organism: Aurantiacibacter atlanticus. Proteins placed by automatic annotation (unreviewed entries).

Sub-pathway: sulfite from sulfate
Step 1 of 3: sulfate adenylyltransferase (EC 2.7.7.4); adenylyl-sulfate kinase (EC 2.7.1.25). Genes: cysC (CP97_03940, A0A0H4V9R5)
  sulfate + ATP + H(+) = adenosine 5'-phosphosulfate + diphosphate [RHEA:18133]
  adenosine 5'-phosphosulfate + ATP = 3'-phosphoadenylyl sulfate + ADP + H(+) [RHEA:24152]

Pathway: hydrogen sulfide biosynthesis (sulfur metabolism) in Aurantiacibacter atlanticus.
